L-cysteine biosynthesis in Vibrio ishigakensis

Class: Amino-acid biosynthesis. Proteins placed by automatic annotation (unreviewed entries).

Sub-pathway: L-cysteine from L-serine
Step 1 of 2: serine O-acetyltransferase (EC 2.3.1.30). Genes: JCM19231_5449 (A0A0B8NST4)
  L-serine + acetyl-CoA = O-acetyl-L-serine + CoA [RHEA:24560]
Step 2 of 2: cysteine synthase (EC 2.5.1.47). Genes: JCM19231_3285 (A0A0B8P384)
  O-acetyl-L-serine + hydrogen sulfide = L-cysteine + acetate [RHEA:14829]
